Root gravitropism

Organism: Oryza longistaminata
Source: Plant Reactome R-OLO-9928372; GO: gravitropism (GO:0009630)

Inferred computationally, by protein orthology, from the curated rice pathway; names of forms and residue numbers follow that pathway's proteins.

Part of: Gravitropism under normal or artificial gravity environments
Contains the pathways:
- Starch biosynthesis
- Gravity sensing and statolith sedimentation
- Polar auxin transport
- Root angle formation: elongation and curvature response

Genes (sub-pathways included) (49): AMDW01039787.1_FG001, KN538687.1_FG097, KN538687.1_FG142, KN538722.1_FG043, KN538729.1_FG024, KN538755.1_FG007, KN538785.1_FG052, KN538789.1_FG003, KN538814.1_FG015, KN538819.1_FG032, KN538828.1_FG032, KN538852.1_FG008, KN538855.1_FG003, KN538870.1_FG026, KN538890.1_FG010, KN538897.1_FG021, KN538919.1_FG012, KN538933.1_FG004, KN538938.1_FG006, KN538954.1_FG008, KN538985.1_FG021, KN539033.1_FG002, KN539121.1_FG011, KN539124.1_FG002, KN539195.1_FG019, KN539225.1_FG011, KN539229.1_FG009, KN539267.1_FG005, KN539270.1_FG007, KN539349.1_FG008, KN539373.1_FG011, KN539465.1_FG009, KN539465.1_FG018, KN539544.1_FG005, KN539617.1_FG012, KN539699.1_FG002, KN539753.1_FG004, KN539865.1_FG008, KN539976.1_FG005, KN540045.1_FG002, KN540144.1_FG006, KN540259.1_FG004, KN540439.1_FG003, KN540740.1_FG001, KN541021.1_FG001, KN541174.1_FG002, KN542320.1_FG002, KN542368.1_FG001, KN542860.1_FG001
Oryza sativa Japonica Group genes: CPK13, CPK5, RBOHE, RBOHF